Multi-process regulation > circadian clock system > evening element regulation > Evening Complex (EC) > component ELF4
Aquilegia oxysepala, MapMan bin assignment (PLAZA 5.0)

Identifier: 27.1.6.3.3
Parent bin: Multi-process regulation > circadian clock system > evening element regulation > Evening Complex (EC)

Genes assigned to this bin (2):
- Aqoxy4G02561
- Aqoxy5G00528
